# Protein homeostasis > autophagy > phagophore expansion > ATG8-phosphatidylethanolamine conjugation system > ATG8-maturation peptidase (ATG4)

Organism: Setaria italica
Source: MapMan bin assignment (PLAZA 5.0)

Genes assigned to this bin (1):
- Seita.3G012000

Identifier: 19.3.3.4.2
Parent bin: Protein homeostasis > autophagy > phagophore expansion > ATG8-phosphatidylethanolamine conjugation system
